Pathway: Starch and sucrose metabolism - Xanthomonas bundabergensis
KEGG pathway xbn00500
Organism: Xanthomonas bundabergensis (Prokaryotes > Bacteria > other Gammaproteobacteria > Xanthomonas)
Derived from the reference map by orthology, which does not show that the pathway is active here.
Only part of this genome's gene assignments is listed here.
Class: Metabolism > Carbohydrate metabolism

## Trehalose biosynthesis, D-glucose-1P => trehalose (module M00565, partly present)
Step 1: D-Glucose 1-phosphate => ADP-glucose. Reaction R00948.
Step 2: ADP-glucose => Amylose. ADP-glucose + Amylose <=> ADP + Amylose (R02421, EC 2.4.1.21). Catalysed by starch synthase: glgA (AB3X10_03620).
Step 3: Amylose <=> Starch (R02110, EC 2.4.1.18). Catalysed by 1,4-alpha-glucan branching enzyme: AB3X10_03615.
Step 4: Starch => Maltodextrin. Starch + n H2O <=> (n+1) Maltodextrin (R11261, EC 3.2.1.68). Catalysed by isoamylase: glgX (AB3X10_03590), glgX (AB3X10_12870).
Step 5: Maltodextrin <=> 1-alpha-D-[(1->4)-alpha-D-Glucosyl](n-1)-alpha-D-glucopyranoside (R01824, EC 5.4.99.15). Catalysed by (1->4)-alpha-D-glucan 1-alpha-D-glucosylmutase: treY (AB3X10_03600).
Step 6: 1-alpha-D-[(1->4)-alpha-D-Glucosyl](n-1)-alpha-D-glucopyranoside => alpha,alpha-Trehalose. 1-alpha-D-[(1->4)-alpha-D-Glucosyl](n-1)-alpha-D-glucopyranoside + H2O <=> alpha,alpha-Trehalose + Maltodextrin (R11256, EC 3.2.1.141). Catalysed by maltooligosyltrehalose trehalohydrolase: treZ (AB3X10_03610).

## Further reactions
* D-Glucose 1-phosphate => UDP-glucose. UTP + D-Glucose 1-phosphate <=> Diphosphate + UDP-glucose (R00289, EC 2.7.7.9). Catalysed by UTP--glucose-1-phosphate uridylyltransferase: galU (AB3X10_10665).
* Starch => D-Glucose 1-phosphate. Starch + Orthophosphate <=> Amylose + D-Glucose 1-phosphate (R02111, EC 2.4.1.1). Catalysed by 4-alpha-glucanotransferase: malQ (AB3X10_03605).
* alpha,alpha-Trehalose => D-Glucose. alpha,alpha-Trehalose + H2O <=> 2 D-Glucose (R00010, EC 3.2.1.28). Catalysed by alpha,alpha-trehalase: treA (AB3X10_20020).
* D-Glucose 6-phosphate <=> D-Fructose 6-phosphate (R00771, EC 5.3.1.9). Catalysed by glucose-6-phosphate isomerase: pgi (AB3X10_12665).
* alpha,alpha'-Trehalose 6-phosphate => alpha,alpha-Trehalose. alpha,alpha'-Trehalose 6-phosphate + H2O <=> alpha,alpha-Trehalose + Orthophosphate (R02778, EC 3.1.3.12). Catalysed by trehalose 6-phosphate phosphatase: otsB (AB3X10_05880).
* Cellobiose => D-Glucose. Cellobiose + H2O <=> 2 D-Glucose (R00306, EC 3.2.1.21). Catalysed by beta-glucosidase: AB3X10_06585.
* Cellulose => Cellodextrin. Cellulose + H2O <=> Cellulose + Cellodextrin (R11307, EC 3.2.1.4). Catalysed by endoglucanase: AB3X10_00920, AB3X10_20000.
* Cellodextrin => Cellobiose + D-Glucose. Cellodextrin + (n-2) H2O <=> (n-2) D-Glucose + Cellobiose (R02887, EC 3.2.1.21). Catalysed by beta-glucosidase: AB3X10_06585.
* Cellodextrin <=> Cellobiose (R11308, EC 3.2.1.4). Catalysed by endoglucanase: AB3X10_00920, AB3X10_20000.
* Starch <=> Dextrin + Maltose (R02112, EC 3.2.1.1). Catalysed by alpha-amylase: AB3X10_18450; maltose alpha-D-glucosyltransferase / alpha-amylase: treS (AB3X10_03215).
* Maltose <=> alpha,alpha-Trehalose (R01557, EC 5.4.99.16). Catalysed by maltose alpha-D-glucosyltransferase / alpha-amylase: treS.
* Maltose => D-Glucose + Amylose. Amylose + n D-Glucose <=> n Maltose (R05196, EC 2.4.1.25). Catalysed by 4-alpha-glucanotransferase: malQ.
* Maltodextrin => Maltose. Maltodextrin + H2O <=> Maltose (R11262, EC 3.2.1.1). Catalysed by alpha-amylase: AB3X10_18450; maltose alpha-D-glucosyltransferase / alpha-amylase: treS.
* UDP-glucose => Cellulose. UDP-glucose + Cellulose <=> UDP + Cellulose (R02889, EC 2.4.1.12). Catalysed by cellulose synthase (UDP-forming): bcsA (AB3X10_18770).
* beta-D-Glucoside => D-Glucose. beta-D-Glucoside + H2O <=> D-Glucose + ROH (R03527, EC 3.2.1.21). Catalysed by beta-glucosidase: AB3X10_06585.
